EMBL GEMs Microbacterium testaceum StLB037: Nitrogen metabolism
Organism: Microbacterium testaceum StLB037
7 reactions and 6 genes.
The model file names no subsystems; reactions are grouped by the subsystem or pathway that their identifiers have in BiGG, VMH, KEGG or MetaCyc, so a group may be only a fragment of its pathway.

- Allantoin + H2O → Allantoate + H+ in the cytosol. Allantoinase (EC 3.5.2.5), encoded by WP_013584418.1.
- CO2 + 5,10-Methylenetetrahydrofolate + NADH + Ammonium → Glycine + NAD+ + 5,6,7,8-Tetrahydrofolate in the cytosol. GLYCL 2 (EC 2.1.2.10), encoded by WP_013586153.1.
- CO2 + H2O ⇌ Carbonic acid in the cytosol. Carboxylic acid dissociation, encoded by WP_043361510.1.
- NADH + 2 Nitric oxide + 2 O2 → H+ + NAD+ + 2 Nitrate in the cytosol. Nitric oxide dioxygenase (EC 1.14.12.17), encoded by WP_013584705.1 or WP_013586048.1.
- NADPH + 2 Nitric oxide + 2 O2 → H+ + NADP+ + 2 Nitrate in the cytosol. Nitric oxide dioxygenase (EC 1.14.12.17), encoded by WP_013584705.1 or WP_013586048.1.
- 3 Ubiquinol-8 [cytosol] + 2 H+ [periplasm] + Nitrite [periplasm] → 3 Ubiquinone-8 [cytosol] + 2 H2O [periplasm] + Ammonium [periplasm]. Nitrite Reductase (Ubiquinole-8, periplasm), no gene assigned.
- 2 H+ + H2O + (-)-Ureidoglycolate → CO2 + Glyoxylate + 2 Ammonium in the cytosol. Ureidoglycolate hydrolase (EC 3.5.3.19), encoded by WP_013584415.1.